Organism: Zea mays CML228
Source: MaizeGDB_E2P2_CML228 E2P2 pathway table (computationally predicted pathway/genome database)

Reaction steps:
1. geranyl diphosphate + 7 3-methylbut-3-en-1-yl diphosphate => all-trans-nonaprenyl diphosphate + 7 diphosphate (EC 2.5.1.84)
   enzyme: all-trans-nonaprenyl-diphosphate synthase [geranyl-diphosphate specific], encoded by Zm00022ab004330, Zm00022ab179570, Zm00022ab227920, Zm00022ab302260, Zm00022ab304570

Genes (5): Zm00022ab004330, Zm00022ab179570, Zm00022ab227920, Zm00022ab302260, Zm00022ab304570

Pathway name: nonaprenyl diphosphate biosynthesis I

Identifier: PWY-5805
Synonyms: solanesyl diphosphate biosynthesis; solanesyl pyrophosphate biosynthesis
Pathway class: All-trans Polyprenyl Diphosphate Biosynthesis
Linked pathways: all-trans-nonaprenyl diphosphate -> demethylmenaquinol-9 biosynthesis; all-trans-nonaprenyl diphosphate -> demethylmenaquinol-9 biosynthesis
Evidence in the reference record: experimental

Summary (from the reference record of this pathway):
Summary from MetaCyc: Isoprenoids are among the most diverse and widely distributed natural compounds. They include both essential products (sterols, quinones, prenylated proteins, chlorophylls) and secondary metabolites (plant terpenoids and hormones) [PMID 15024605]. In this pathway geranyl diphosphate and multiple units of isopentenyl diphosphate (IPP) undergo a series of polymerizations to form a polyisoprenoid chain of nine units, known as all-trans-nonaprenyl diphosphate or solanesyl diphosphate. The sequential addition of isoprenyl units to geranyl diphosphate is performed by polyprenyl diphosphate synthase enzymes such as the Rhodobacter capsulatus enzyme solanesyl diphosphate synthase. Isoprenoid units are added to a maximal length that is determined by the specific enzyme. Most organisms generate polyprenyl chains of predominantly one length. Once completed, the polyprenyl chain is incorporated into other molecules, such as quinones. On the other hand, the enzyme that attaches the polyprenyl chain to the quinone precursor molecule does not have a preference towards a particular length. Thus, the length of the polyprenyl chain in the mature quinone molecule is determined by the predominant polyprenyl diphosphate synthase enzyme of the organism. Quinones with nine isoprenyl units in the side chains are very common. They are the predominant form of plastoquinones, found in green plants and cyanobacteria, and are the major quinones in some large Gram-negative and Gram-positive genera, including the Pseudomonads and the Streptococci. For a review detailing the distribution of polyprenyl chain length in different bacteria, see [PMID 7022156]. Nine-isoprenyl quinones are also found in many animals, including the rat.
